2-O-alpha-Mannosyl-D-glycerate Degradation (SMP0488346, PW511940)

Organism: Kingella oralis ATCC 51147
Category: Metabolite Pathway / Metabolic
Propagated by homology from SMP0002108

Summary
2-O-α-Mannosyl-D-glycerate (MG; also named as Alpha-Mannosylglycerate) is an organic compound that will affect the osmosis in hyperthermophilic archaea and bacteria. In E.coli, 2-O-α-mannosyl-D-glycerate PTS permease (mngA) import MG into cell, and then phosphorylate MG to 2-O-(6-phospho-α-mannosyl)-D-glycerate by phosphocarrier protein HPr. 2-O-(6-phospho-α-mannosyl)-D-glycerate is converted to glyceric acid as well as mannose 6-phosphate by alpha-mannosidase mngB. Finally, glyceric acid is catalyzed to 2-Phospho-D-glyceric acid with ATP as energy source by Glycerate kinase 2. E.coli can't use MG as osmotic stress protection, but it can use MG as a carbon source.

Reactions among these elements
1. Glyceric acid + Adenosine triphosphate => 2-Phospho-D-glyceric acid + Adenosine diphosphate + Hydrogen Ion; enzyme: glycerate kinase

Proteins
GTP pyrophosphokinase; Glycerate kinase

Genes in the diagram
GCWU000324_02706, GCWU000324_00912, GCWU000324_02879, GCWU000324_01857

Compounds and other labels in the diagram
2(α-D-Mannosyl)-D-glycerate; 2-O-(6-Phospho-α-mannosyl)-D-glycerate; 2-Phospho-D-glyceric acid; Adenosine diphosphate; Adenosine triphosphate; Gluconeogenesis; Glyceric acid; Hydrogen Ion; L-Malic acid; Mannose 6-phosphate; Protein; Water